Protein export - Legionella oakridgensis
KEGG pathway lok03060
Organism: Legionella oakridgensis (Prokaryotes > Bacteria > other Gammaproteobacteria > Legionella)
The steps and any description are KEGG's general ones. This genome's genes are matched to them by orthology.
Class: Genetic Information Processing > Folding, sorting and degradation

Genes
- secY (Loa_00410): preprotein translocase, SecY subunit [K03076]
- secE (Loa_00375): preprotein translocase, SecE subunit [K03073]
- secG (Loa_02731): protein translocase, SecG subunit [K03075]
- secD (Loa_01060): protein-export membrane protein, SecD/SecF family [K03072]
- secF (Loa_01061): protein-export membrane protein, SecD/SecF family [K03074]
- yajC (Loa_01059): preprotein translocase, YajC subunit [K03210]
- yidC (Loa_02947): preprotein translocase, subunit YidC [K03217]
- secA2 (Loa_01871): preprotein translocase, SecA subunit [K03070; EC 7.4.2.8]
- secB (Loa_02256): protein-export chaperone SecB [K03071]
- Loa_02659: signal recognition particle GTPase [K03110]
- tatA (Loa_02834): twin arginine-targeting protein translocase, TatA/E family [K03116]
- tatB (Loa_02833): Sec-independent protein secretion pathway component [K03117]
- tatC (Loa_02832): twin arginine targeting Tat protein translocase TatC [K03118]
- Loa_00941: signal peptidase I, bacterial type [K03100; EC 3.4.21.89]
- Loa_00942: signal peptidase I [K03100; EC 3.4.21.89]
- Loa_01169: lipoprotein signal peptidase [K03101; EC 3.4.23.36]
